One subsystem of Gut microbiome atlas model msp_0782, a genome-scale metabolic model of Candidatus Gastranaerophilales bacterium MH 37 & HUM 20 / Melainabacteria sp. 35 41 (metagenomic species pangenome msp_0782): 8 reactions.
The model file names no subsystems; reactions are grouped by the subsystem or pathway that their identifiers have in BiGG, VMH, KEGG or MetaCyc, so a group may be only a fragment of its pathway.

1. ATP:4-methyl-5-(2-hydroxyethyl)-thiazole 2-phosphotransferase, EC 2.7.1.50
   ATP + 4-Methyl-5--2-hydroxyethyl-thiazole → ADP + 4-Methyl-5--2-phosphoethyl-thiazole  (cytosol)

2. 2-Methyl-4-amino-5-hydroxymethylpyrimidine-diphosphate:4-methyl-5-, EC 2.5.1.3
   H+ + 4-Methyl-5--2-phosphoethyl-thiazole + 4-Amino-2-methyl-5-diphosphomethylpyrimidine ⇌ PPi + Thiamine phosphate  (cytosol)

3. ATP:thiamin-phosphate phosphotransferase, EC 2.7.4.16
   ATP + Thiamine phosphate ⇌ ADP + TPP  (cytosol)

4. Thiamin diphosphate phosphohydrolase, EC 3.6.1.15
   H2O + TPP → Phosphate + H+ + Thiamine phosphate  (cytosol)

5. thiamin phosphatase, extracellular, EC 3.1.3.-, 3.1.3.2
   H2O + Thiamine phosphate → Phosphate + H+ + Thiamin  (cytosol)

6. ATP:4-amino-2-methyl-5-phosphomethylpyrimidine phosphotransferase, EC 2.7.4.7
   ATP + 4-Amino-5-phosphomethyl-2-methylpyrimidine ⇌ ADP + 4-Amino-2-methyl-5-diphosphomethylpyrimidine  (cytosol)

7. 1-Deoxy-D-xylulose-5-phosphate pyruvate-lyase (carboxylating), EC 2.2.1.7
   Pyruvate + H+ + Glyceraldehyde3-phosphate → CO2 + 1-deoxy-D-xylulose5-phosphate  (cytosol)

8. L-cysteine:[ThiI] sulfurtransferase, EC 2.8.1.7
   L-Cysteine + C15811 ⇌ L-Alanine + C15812  (cytosol)

Subsystem: Thiamine metabolism